MapMan bin: Carbohydrate metabolism > oligosaccharide metabolism > raffinose synthase
Species: Oryza sativa Japonica Group
Database: MapMan bin assignment (MapMan store resource 541)
Identifier: 3.4.3
Parent bin: Carbohydrate metabolism > oligosaccharide metabolism

Genes assigned to this bin (1):
- LOC4325200 (galactinol--sucrose galactosyltransferase-like)
